CTP biosynthesis via salvage pathway in Bacillus fungorum

Class: Pyrimidine metabolism. Proteins placed by automatic annotation (unreviewed entries).

Sub-pathway: CTP from cytidine
Step 1 of 3: uridine/cytidine kinase (EC 2.7.1.48). Genes: udk (CO726_00050, A0A2G6QIS6)
  uridine + ATP = UMP + ADP + H(+) [RHEA:16825]
  cytidine + ATP = CMP + ADP + H(+) [RHEA:24674]
